Organism: Sphingomonas melonis. Proteins placed by automatic annotation (unreviewed entries).

Member: glucose-1-phosphate adenylyltransferase (EC 2.7.7.27). Genes: glgC (HD841_001577, A0A7Y9FMU4)
  alpha-D-glucose 1-phosphate + ATP + H(+) = ADP-alpha-D-glucose + diphosphate [RHEA:12120]
Member: starch synthase (EC 2.4.1.21). Genes: glgA (HD841_001578, A0A7Y9FM15)
  [(1->4)-alpha-D-glucosyl](n) + ADP-alpha-D-glucose = [(1->4)-alpha-D-glucosyl](n+1) + ADP + H(+) [RHEA:18189]
Other members. Genes: glgB (HD841_001576, A0A7Y9K1D2)

Pathway: glycogen biosynthesis (glycan biosynthesis) in Sphingomonas melonis.
